Disease: Fever of Unknown Origin
Species: Mus musculus
Database: Rat Genome Database disease ontology annotations
Description: Fever in which the etiology cannot be ascertained.
Identifier: DOID:9006865
Synonyms: Unknown Origin Fever; Unknown Origin Fevers
Parent terms: is a Fever
Evidence codes: ISO sequence orthology

Genes annotated directly (1):
- Crp (C-reactive protein, pentraxin-related): ISO PMID:7506886
